Glycerophospholipid metabolism in Thalassotalea crassostreae LPB0090 (part 2 of 2)
Subsystem of EMBL GEMs Thalassotalea crassostreae LPB0090, a genome-scale metabolic model of Thalassotalea crassostreae LPB0090. It holds 209 reactions and 21 genes.
The model file names no subsystems; reactions are grouped by the subsystem or pathway that their identifiers have in BiGG, VMH, KEGG or MetaCyc, so a group may be only a fragment of its pathway.

109. Lysophospholipase L2 (2-acylglycerophosphotidate, n-C18:1) (LPLIPAL2A181)
   2-octadec-11-enoyl-sn-glycerol 3-phosphate + H2O -> Glycerol 3-phosphate + 2 H+ + Octadecenoate (n-C18:1)  (cytosol)
   Genes: WP_068544397.1

110. Lysophospholipase L2 (2-acylglycerophosphoethanolamine, n-C12:0) (LPLIPAL2E120)
   2-Acyl-sn-glycero-3-phosphoethanolamine (n-C12:0) + H2O -> Dodecanoate (n-C12:0) + Sn-Glycero-3-phosphoethanolamine + H+  (cytosol)
   Genes: WP_068544397.1

111. Glycerophosphodiester phosphodiesterase (Glycerophosphoethanolamine) (GPDDA2), EC 3.1.4.46
   Sn-Glycero-3-phosphoethanolamine + H2O -> Ethanolamine + Glycerol 3-phosphate + H+  (cytosol)
   Genes: WP_068546218.1

112. Lysophospholipase L2 (2-acylglycerophosphoethanolamine, n-C14:0) (LPLIPAL2E140)
   2-Acyl-sn-glycero-3-phosphoethanolamine (n-C14:0) + H2O -> Sn-Glycero-3-phosphoethanolamine + H+ + Tetradecanoate (n-C14:0)  (cytosol)
   Genes: WP_068544397.1

113. Lysophospholipase L2 (2-acylglycerophosphoethanolamine, n-C14:1) (LPLIPAL2E141)
   2-Acyl-sn-glycero-3-phosphoethanolamine (n-C14:1) + H2O -> Sn-Glycero-3-phosphoethanolamine + H+ + Tetradecenoate (n-C14:1)  (cytosol)
   Genes: WP_068544397.1

114. Lysophospholipase L2 (2-acylglycerophosphoethanolamine, n-C16:0) (LPLIPAL2E160), EC 3.1.1.5
   2-Acyl-sn-glycero-3-phosphoethanolamine (n-C16:0) + H2O -> Sn-Glycero-3-phosphoethanolamine + H+ + Hexadecanoate (n-C16:0)  (cytosol)
   Genes: WP_068544397.1

115. Lysophospholipase L2 (2-acylglycerophosphoethanolamine, n-C16:1) (LPLIPAL2E161)
   2-Acyl-sn-glycero-3-phosphoethanolamine (n-C16:1) + H2O -> Sn-Glycero-3-phosphoethanolamine + H+ + Hexadecenoate (n-C16:1)  (cytosol)
   Genes: WP_068544397.1

116. Lysophospholipase L2 (2-acylglycerophosphoethanolamine, n-C18:0) (LPLIPAL2E180), EC 3.1.1.5
   2-Acyl-sn-glycero-3-phosphoethanolamine (n-C18:0) + H2O -> Sn-Glycero-3-phosphoethanolamine + H+ + Octadecanoate (n-C18:0)  (cytosol)
   Genes: WP_068544397.1

117. Lysophospholipase L2 (2-acylglycerophosphoethanolamine, n-C18:1) (LPLIPAL2E181)
   2-Acyl-sn-glycero-3-phosphoethanolamine (n-C18:1) + H2O -> Sn-Glycero-3-phosphoethanolamine + H+ + Octadecenoate (n-C18:1)  (cytosol)
   Genes: WP_068544397.1

118. Lysophospholipase L2 (2-acylglycerophosphoglycerol, n-C12:0) (LPLIPAL2G120)
   2-Acyl-sn-glycero-3-phosphoglycerol (n-C12:0) + H2O -> Dodecanoate (n-C12:0) + Glycerophosphoglycerol + H+  (cytosol)
   Genes: WP_068544397.1

119. Glycerophosphodiester phosphodiesterase (Glycerophosphoglycerol) (GPDDA4), EC 3.1.4.46
   Glycerophosphoglycerol + H2O -> Glycerol + Glycerol 3-phosphate + H+  (cytosol)
   Genes: WP_068546218.1

120. Lysophospholipase L2 (2-acylglycerophosphoglycerol, n-C14:0) (LPLIPAL2G140)
   2-Acyl-sn-glycero-3-phosphoglycerol (n-C14:0) + H2O -> Glycerophosphoglycerol + H+ + Tetradecanoate (n-C14:0)  (cytosol)
   Genes: WP_068544397.1

121. Lysophospholipase L2 (2-acylglycerophosphoglycerol, n-C14:1) (LPLIPAL2G141)
   2-Acyl-sn-glycero-3-phosphoglycerol (n-C14:1) + H2O -> Glycerophosphoglycerol + H+ + Tetradecenoate (n-C14:1)  (cytosol)
   Genes: WP_068544397.1

122. Lysophospholipase L2 (2-acylglycerophosphoglycerol, n-C16:0) (LPLIPAL2G160)
   2-Acyl-sn-glycero-3-phosphoglycerol (n-C16:0) + H2O -> Glycerophosphoglycerol + H+ + Hexadecanoate (n-C16:0)  (cytosol)
   Genes: WP_068544397.1

123. Lysophospholipase L2 (2-acylglycerophosphoglycerol, n-C16:1) (LPLIPAL2G161)
   2-Acyl-sn-glycero-3-phosphoglycerol (n-C16:1) + H2O -> Glycerophosphoglycerol + H+ + Hexadecenoate (n-C16:1)  (cytosol)
   Genes: WP_068544397.1

124. Lysophospholipase L2 (2-acylglycerophosphoglycerol, n-C18:0) (LPLIPAL2G180)
   2-Acyl-sn-glycero-3-phosphoglycerol (n-C18:0) + H2O -> Glycerophosphoglycerol + H+ + Octadecanoate (n-C18:0)  (cytosol)
   Genes: WP_068544397.1

125. Lysophospholipase L2 (2-acylglycerophosphoglycerol, n-C18:1) (LPLIPAL2G181)
   2-Acyl-sn-glycero-3-phosphoglycerol (n-C18:1) + H2O -> Glycerophosphoglycerol + H+ + Octadecenoate (n-C18:1)  (cytosol)
   Genes: WP_068544397.1

126. Phosphatidylglycerol phosphate phosphatase (periplasm, n-C14:0) (PGPP120pp), EC 3.1.3.27
   H2O + Phosphatidylglycerophosphate (didodecanoyl, n-C12:0) -> Phosphatidylglycerol (didodecanoyl, n-C12:0) + Phosphate  (periplasm)
   Genes: WP_068547327.1

127. Cardiolipin synthase (periplasmic, n-C12:0) (CLPNS120pp)
   2 Phosphatidylglycerol (didodecanoyl, n-C12:0) <-> Cardiolipin (tetradodecanoyl, n-C12:0) + Glycerol  (periplasm)
   Genes: WP_082897100.1

128. Cardiolipin hydrolase (periplasm, n-C12:0) (CLPNH120pp)
   Cardiolipin (tetradodecanoyl, n-C12:0) + H2O -> H+ + 1,2-didodecanoyl-sn-glycerol 3-phosphate + Phosphatidylglycerol (didodecanoyl, n-C12:0)  (periplasm)

129. Phospholipase A1 (phosphatidate, n-C12:0) (periplasm) (PLIPA1A120pp), EC 3.1.1.32
   H2O + 1,2-didodecanoyl-sn-glycerol 3-phosphate -> 2-dodecanoyl-sn-glycerol 3-phosphate + Dodecanoate (n-C12:0)  (periplasm)
   Genes: WP_082897078.1

130. Phospholipase A2 (phosphatidate, n-C12:0) (periplasm) (PLIPA2A120pp), EC 3.1.1.4
   H2O + 1,2-didodecanoyl-sn-glycerol 3-phosphate -> 1-dodecanoyl-sn-glycerol 3-phosphate + Dodecanoate (n-C12:0) + H+  (periplasm)
   Genes: WP_082897078.1

131. Lysophospholipase L1 (2-acylglycerophosphotidate, n-C12:0) (periplasm) (LPLIPAL1A120pp), EC 3.1.1.5
   1-dodecanoyl-sn-glycerol 3-phosphate + H2O -> Dodecanoate (n-C12:0) + Glycerol 3-phosphate + H+  (periplasm)
   Genes: WP_068545142.1

132. Phospholipase A1 (phosphatidylglycerol, n-C12:0) (periplasm) (PLIPA1G120pp)
   H2O + Phosphatidylglycerol (didodecanoyl, n-C12:0) -> 2-Acyl-sn-glycero-3-phosphoglycerol (n-C12:0) + Dodecanoate (n-C12:0) + H+  (periplasm)
   Genes: WP_082897078.1

133. Phospholipase A2 (phosphatidylglycerol, n-C12:0) (periplasm) (PLIPA2G120pp)
   H2O + Phosphatidylglycerol (didodecanoyl, n-C12:0) -> 1-Acyl-sn-glycero-3-phosphoglycerol (n-C12:0) + Dodecanoate (n-C12:0) + H+  (periplasm)
   Genes: WP_082897078.1

134. Lysophospholipase L1 (2-acylglycerophosphoglycerol, n-C12:0) (periplasm) (LPLIPAL1G120pp)
   1-Acyl-sn-glycero-3-phosphoglycerol (n-C12:0) + H2O -> Dodecanoate (n-C12:0) + Glycerophosphoglycerol + H+  (periplasm)
   Genes: WP_068545142.1

135. Cardiolipin synthase (periplasmic, n-C14:0) (CLPNS140pp)
   2 Phosphatidylglycerol (ditetradecanoyl, n-C14:0) <-> Cardiolipin (tetratetradecanoyl, n-C14:0) + Glycerol  (periplasm)
   Genes: WP_082897100.1

136. Cardiolipin hydrolase (periplasm, n-C14:0) (CLPNH140pp)
   Cardiolipin (tetratetradecanoyl, n-C14:0) + H2O -> H+ + 1,2-ditetradecanoyl-sn-glycerol 3-phosphate + Phosphatidylglycerol (ditetradecanoyl, n-C14:0)  (periplasm)

137. Phospholipase A1 (phosphatidate, n-C14:0) (periplasm) (PLIPA1A140pp), EC 3.1.1.32
   H2O + 1,2-ditetradecanoyl-sn-glycerol 3-phosphate -> 2-tetradecanoyl-sn-glycerol 3-phosphate + Tetradecanoate (n-C14:0)  (periplasm)
   Genes: WP_082897078.1

138. Phospholipase A2 (phosphatidate, n-C14:0) (periplasm) (PLIPA2A140pp), EC 3.1.1.4
   H2O + 1,2-ditetradecanoyl-sn-glycerol 3-phosphate -> 1-tetradecanoyl-sn-glycerol 3-phosphate + H+ + Tetradecanoate (n-C14:0)  (periplasm)
   Genes: WP_082897078.1

139. Lysophospholipase L1 (2-acylglycerophosphotidate, n-C14:0) (periplasm) (LPLIPAL1A140pp), EC 3.1.1.5
   1-tetradecanoyl-sn-glycerol 3-phosphate + H2O -> Glycerol 3-phosphate + H+ + Tetradecanoate (n-C14:0)  (periplasm)
   Genes: WP_068545142.1

140. Phospholipase A1 (phosphatidylglycerol, n-C14:0) (periplasm) (PLIPA1G140pp)
   H2O + Phosphatidylglycerol (ditetradecanoyl, n-C14:0) -> 2-Acyl-sn-glycero-3-phosphoglycerol (n-C14:0) + H+ + Tetradecanoate (n-C14:0)  (periplasm)
   Genes: WP_082897078.1

141. Phospholipase A2 (phosphatidylglycerol, n-C14:0) (periplasm) (PLIPA2G140pp)
   H2O + Phosphatidylglycerol (ditetradecanoyl, n-C14:0) -> 1-Acyl-sn-glycero-3-phosphoglycerol (n-C14:0) + H+ + Tetradecanoate (n-C14:0)  (periplasm)
   Genes: WP_082897078.1

142. Lysophospholipase L1 (2-acylglycerophosphoglycerol, n-C14:0) (periplasm) (LPLIPAL1G140pp)
   1-Acyl-sn-glycero-3-phosphoglycerol (n-C14:0) + H2O -> Glycerophosphoglycerol + H+ + Tetradecanoate (n-C14:0)  (periplasm)
   Genes: WP_068545142.1

143. Cardiolipin synthase (periplasmic, n-C14:1) (CLPNS141pp)
   2 Phosphatidylglycerol (ditetradec-7-enoyl, n-C14:1) <-> Cardiolipin (tetratetradec-7-enoyl, n-C14:1) + Glycerol  (periplasm)
   Genes: WP_082897100.1

144. Cardiolipin hydrolase (periplasm, n-C14:1) (CLPNH141pp)
   Cardiolipin (tetratetradec-7-enoyl, n-C14:1) + H2O -> H+ + 1,2-ditetradec-7-enoyl-sn-glycerol 3-phosphate + Phosphatidylglycerol (ditetradec-7-enoyl, n-C14:1)  (periplasm)

145. Phospholipase A1 (phosphatidate, n-C14:1) (periplasm) (PLIPA1A141pp), EC 3.1.1.32
   H2O + 1,2-ditetradec-7-enoyl-sn-glycerol 3-phosphate -> 2-tetradec-7-enoyl-sn-glycerol 3-phosphate + Tetradecenoate (n-C14:1)  (periplasm)
   Genes: WP_082897078.1

146. Phospholipase A2 (phosphatidate, n-C14:1) (periplasm) (PLIPA2A141pp), EC 3.1.1.4
   H2O + 1,2-ditetradec-7-enoyl-sn-glycerol 3-phosphate -> 1-tetradec-7-enoyl-sn-glycerol 3-phosphate + H+ + Tetradecenoate (n-C14:1)  (periplasm)
   Genes: WP_082897078.1

147. Lysophospholipase L1 (2-acylglycerophosphotidate, n-C14:1) (periplasm) (LPLIPAL1A141pp), EC 3.1.1.5
   1-tetradec-7-enoyl-sn-glycerol 3-phosphate + H2O -> Glycerol 3-phosphate + H+ + Tetradecenoate (n-C14:1)  (periplasm)
   Genes: WP_068545142.1

148. Phospholipase A1 (phosphatidylglycerol, n-C14:1) (periplasm) (PLIPA1G141pp)
   H2O + Phosphatidylglycerol (ditetradec-7-enoyl, n-C14:1) -> 2-Acyl-sn-glycero-3-phosphoglycerol (n-C14:1) + H+ + Tetradecenoate (n-C14:1)  (periplasm)
   Genes: WP_082897078.1

149. Phospholipase A2 (phosphatidylglycerol, n-C14:1) (periplasm) (PLIPA2G141pp)
   H2O + Phosphatidylglycerol (ditetradec-7-enoyl, n-C14:1) -> 1-Acyl-sn-glycero-3-phosphoglycerol (n-C14:1) + H+ + Tetradecenoate (n-C14:1)  (periplasm)
   Genes: WP_082897078.1

150. Lysophospholipase L1 (2-acylglycerophosphoglycerol, n-C14:1) (periplasm) (LPLIPAL1G141pp)
   1-Acyl-sn-glycero-3-phosphoglycerol (n-C14:1) + H2O -> Glycerophosphoglycerol + H+ + Tetradecenoate (n-C14:1)  (periplasm)
   Genes: WP_068545142.1

151. Cardiolipin synthase (periplasmic, n-C16:0) (CLPNS160pp)
   2 Phosphatidylglycerol (dihexadecanoyl, n-C16:0) <-> Cardiolipin (tetrahexadecanoyl, n-C16:0) + Glycerol  (periplasm)
   Genes: WP_082897100.1

152. Cardiolipin hydrolase (periplasm, n-C16:0) (CLPNH160pp)
   Cardiolipin (tetrahexadecanoyl, n-C16:0) + H2O -> H+ + 1,2-dihexadecanoyl-sn-glycerol 3-phosphate + Phosphatidylglycerol (dihexadecanoyl, n-C16:0)  (periplasm)

153. Phospholipase A1 (phosphatidate, n-C16:0) (periplasm) (PLIPA1A160pp), EC 3.1.1.32
   H2O + 1,2-dihexadecanoyl-sn-glycerol 3-phosphate -> 2-hexadecanoyl-sn-glycerol 3-phosphate + Hexadecanoate (n-C16:0)  (periplasm)
   Genes: WP_082897078.1

154. Phospholipase A2 (phosphatidate, n-C16:0) (periplasm) (PLIPA2A160pp), EC 3.1.1.4
   H2O + 1,2-dihexadecanoyl-sn-glycerol 3-phosphate -> 1-hexadecanoyl-sn-glycerol 3-phosphate + H+ + Hexadecanoate (n-C16:0)  (periplasm)
   Genes: WP_082897078.1

155. Lysophospholipase L1 (2-acylglycerophosphotidate, n-C16:0) (periplasm) (LPLIPAL1A160pp), EC 3.1.1.5
   1-hexadecanoyl-sn-glycerol 3-phosphate + H2O -> Glycerol 3-phosphate + H+ + Hexadecanoate (n-C16:0)  (periplasm)
   Genes: WP_068545142.1

156. Phospholipase A1 (phosphatidylglycerol, n-C16:0) (periplasm) (PLIPA1G160pp)
   H2O + Phosphatidylglycerol (dihexadecanoyl, n-C16:0) -> 2-Acyl-sn-glycero-3-phosphoglycerol (n-C16:0) + H+ + Hexadecanoate (n-C16:0)  (periplasm)
   Genes: WP_082897078.1

157. Phospholipase A2 (phosphatidylglycerol, n-C16:0) (periplasm) (PLIPA2G160pp)
   H2O + Phosphatidylglycerol (dihexadecanoyl, n-C16:0) -> 1-Acyl-sn-glycero-3-phosphoglycerol (n-C16:0) + H+ + Hexadecanoate (n-C16:0)  (periplasm)
   Genes: WP_082897078.1

158. Lysophospholipase L1 (2-acylglycerophosphoglycerol, n-C16:0) (periplasm) (LPLIPAL1G160pp)
   1-Acyl-sn-glycero-3-phosphoglycerol (n-C16:0) + H2O -> Glycerophosphoglycerol + H+ + Hexadecanoate (n-C16:0)  (periplasm)
   Genes: WP_068545142.1

159. Cardiolipin synthase (periplasmic, n-C16:1) (CLPNS161pp)
   2 Phosphatidylglycerol (dihexadec-9-enoyl, n-C16:1) <-> Cardiolipin (tetrahexadec-9-enoyl, n-C16:1) + Glycerol  (periplasm)
   Genes: WP_082897100.1

160. Cardiolipin hydrolase (periplasm, n-C16:1) (CLPNH161pp)
   Cardiolipin (tetrahexadec-9-enoyl, n-C16:1) + H2O -> H+ + 1,2-dihexadec-9-enoyl-sn-glycerol 3-phosphate + Phosphatidylglycerol (dihexadec-9-enoyl, n-C16:1)  (periplasm)

161. Phospholipase A1 (phosphatidate, n-C16:1) (periplasm) (PLIPA1A161pp)
   H2O + 1,2-dihexadec-9-enoyl-sn-glycerol 3-phosphate -> 2-hexadec-9-enoyl-sn-glycerol 3-phosphate + Hexadecenoate (n-C16:1)  (periplasm)
   Genes: WP_082897078.1

162. Phospholipase A2 (phosphatidate, n-C16:1) (periplasm) (PLIPA2A161pp)
   H2O + 1,2-dihexadec-9-enoyl-sn-glycerol 3-phosphate -> 1-hexadec-9-enoyl-sn-glycerol 3-phosphate + H+ + Hexadecenoate (n-C16:1)  (periplasm)
   Genes: WP_082897078.1

163. Lysophospholipase L1 (2-acylglycerophosphotidate, n-C16:1) (periplasm) (LPLIPAL1A161pp)
   1-hexadec-9-enoyl-sn-glycerol 3-phosphate + H2O -> Glycerol 3-phosphate + H+ + Hexadecenoate (n-C16:1)  (periplasm)
   Genes: WP_068545142.1

164. Phospholipase A1 (phosphatidylglycerol, n-C16:1) (periplasm) (PLIPA1G161pp)
   H2O + Phosphatidylglycerol (dihexadec-9-enoyl, n-C16:1) -> 2-Acyl-sn-glycero-3-phosphoglycerol (n-C16:1) + H+ + Hexadecenoate (n-C16:1)  (periplasm)
   Genes: WP_082897078.1

165. Phospholipase A2 (phosphatidylglycerol, n-C16:1) (periplasm) (PLIPA2G161pp)
   H2O + Phosphatidylglycerol (dihexadec-9-enoyl, n-C16:1) -> 1-Acyl-sn-glycero-3-phosphoglycerol (n-C16:1) + H+ + Hexadecenoate (n-C16:1)  (periplasm)
   Genes: WP_082897078.1

166. Lysophospholipase L1 (2-acylglycerophosphoglycerol, n-C16:1) (periplasm) (LPLIPAL1G161pp)
   1-Acyl-sn-glycero-3-phosphoglycerol (n-C16:1) + H2O -> Glycerophosphoglycerol + H+ + Hexadecenoate (n-C16:1)  (periplasm)
   Genes: WP_068545142.1

167. Cardiolipin synthase (periplasmic, n-C18:0) (CLPNS180pp)
   2 Phosphatidylglycerol (dioctadecanoyl, n-C18:0) <-> Cardiolipin (tetraoctadecanoyl, n-C18:0) + Glycerol  (periplasm)
   Genes: WP_082897100.1

168. Cardiolipin hydrolase (periplasm, n-C18:0) (CLPNH180pp)
   Cardiolipin (tetraoctadecanoyl, n-C18:0) + H2O -> H+ + 1,2-dioctadecanoyl-sn-glycerol 3-phosphate + Phosphatidylglycerol (dioctadecanoyl, n-C18:0)  (periplasm)

169. Phospholipase A1 (phosphatidate, n-C18:0) (periplasm) (PLIPA1A180pp), EC 3.1.1.32
   H2O + 1,2-dioctadecanoyl-sn-glycerol 3-phosphate -> 2-octadecanoyl-sn-glycerol 3-phosphate + Octadecanoate (n-C18:0)  (periplasm)
   Genes: WP_082897078.1

170. Phospholipase A2 (phosphatidate, n-C18:0) (periplasm) (PLIPA2A180pp), EC 3.1.1.4
   H2O + 1,2-dioctadecanoyl-sn-glycerol 3-phosphate -> 1-octadecanoyl-sn-glycerol 3-phosphate + H+ + Octadecanoate (n-C18:0)  (periplasm)
   Genes: WP_082897078.1

171. Lysophospholipase L1 (2-acylglycerophosphotidate, n-C18:0) (periplasm) (LPLIPAL1A180pp), EC 3.1.1.5
   1-octadecanoyl-sn-glycerol 3-phosphate + H2O -> Glycerol 3-phosphate + H+ + Octadecanoate (n-C18:0)  (periplasm)
   Genes: WP_068545142.1

172. Phospholipase A1 (phosphatidylglycerol, n-C18:0) (periplasm) (PLIPA1G180pp)
   H2O + Phosphatidylglycerol (dioctadecanoyl, n-C18:0) -> 2-Acyl-sn-glycero-3-phosphoglycerol (n-C18:0) + H+ + Octadecanoate (n-C18:0)  (periplasm)
   Genes: WP_082897078.1

173. Phospholipase A2 (phosphatidylglycerol, n-C18:0) (periplasm) (PLIPA2G180pp)
   H2O + Phosphatidylglycerol (dioctadecanoyl, n-C18:0) -> 1-Acyl-sn-glycero-3-phosphoglycerol (n-C18:0) + H+ + Octadecanoate (n-C18:0)  (periplasm)
   Genes: WP_082897078.1

174. Lysophospholipase L1 (2-acylglycerophosphoglycerol, n-C18:0) (periplasm) (LPLIPAL1G180pp)
   1-Acyl-sn-glycero-3-phosphoglycerol (n-C18:0) + H2O -> Glycerophosphoglycerol + H+ + Octadecanoate (n-C18:0)  (periplasm)
   Genes: WP_068545142.1

175. Cardiolipin synthase (periplasmic, n-C18:1) (CLPNS181pp)
   2 Phosphatidylglycerol (dioctadec-11-enoyl, n-C18:1) <-> Cardiolipin (tetraoctadec-11-enoyl, n-C18:1) + Glycerol  (periplasm)
   Genes: WP_082897100.1

176. Cardiolipin hydrolase (periplasm, n-C18:1) (CLPNH181pp)
   Cardiolipin (tetraoctadec-11-enoyl, n-C18:1) + H2O -> H+ + 1,2-dioctadec-11-enoyl-sn-glycerol 3-phosphate + Phosphatidylglycerol (dioctadec-11-enoyl, n-C18:1)  (periplasm)

177. Phospholipase A1 (phosphatidate, n-C18:1) (periplasm) (PLIPA1A181pp)
   H2O + 1,2-dioctadec-11-enoyl-sn-glycerol 3-phosphate -> 2-octadec-11-enoyl-sn-glycerol 3-phosphate + Octadecenoate (n-C18:1)  (periplasm)
   Genes: WP_082897078.1

178. Phospholipase A2 (phosphatidate, n-C18:1) (periplasm) (PLIPA2A181pp)
   H2O + 1,2-dioctadec-11-enoyl-sn-glycerol 3-phosphate -> 1-octadec-11-enoyl-sn-glycerol 3-phosphate + H+ + Octadecenoate (n-C18:1)  (periplasm)
   Genes: WP_082897078.1

179. Lysophospholipase L1 (2-acylglycerophosphotidate, n-C18:1) (periplasm) (LPLIPAL1A181pp)
   1-octadec-11-enoyl-sn-glycerol 3-phosphate + H2O -> Glycerol 3-phosphate + H+ + Octadecenoate (n-C18:1)  (periplasm)
   Genes: WP_068545142.1

180. Phospholipase A1 (phosphatidylglycerol, n-C18:1) (periplasm) (PLIPA1G181pp)
   H2O + Phosphatidylglycerol (dioctadec-11-enoyl, n-C18:1) -> 2-Acyl-sn-glycero-3-phosphoglycerol (n-C18:1) + H+ + Octadecenoate (n-C18:1)  (periplasm)
   Genes: WP_082897078.1

181. Phospholipase A2 (phosphatidylglycerol, n-C18:1) (periplasm) (PLIPA2G181pp)
   H2O + Phosphatidylglycerol (dioctadec-11-enoyl, n-C18:1) -> 1-Acyl-sn-glycero-3-phosphoglycerol (n-C18:1) + H+ + Octadecenoate (n-C18:1)  (periplasm)
   Genes: WP_082897078.1

182. Lysophospholipase L1 (2-acylglycerophosphoglycerol, n-C18:1) (periplasm) (LPLIPAL1G181pp)
   1-Acyl-sn-glycero-3-phosphoglycerol (n-C18:1) + H2O -> Glycerophosphoglycerol + H+ + Octadecenoate (n-C18:1)  (periplasm)
   Genes: WP_068545142.1

183. Phosphatidylglycerol phosphate phosphatase (periplasm, n-C14:0) (PGPP140pp)
   H2O + Phosphatidylglycerophosphate (ditetradecanoyl, n-C14:0) -> Phosphatidylglycerol (ditetradecanoyl, n-C14:0) + Phosphate  (periplasm)
   Genes: WP_068547327.1

184. Phosphatidylglycerol phosphate phosphatase (periplasm, n-C14:1) (PGPP141pp)
   H2O + Phosphatidylglycerophosphate (ditetradec-7-enoyl, n-C14:1) -> Phosphatidylglycerol (ditetradec-7-enoyl, n-C14:1) + Phosphate  (periplasm)
   Genes: WP_068547327.1

185. Phosphatidylglycerol phosphate phosphatase (periplasm, n-C16:0) (PGPP160pp), EC 3.1.3.27
   H2O + Phosphatidylglycerophosphate (dihexadecanoyl, n-C16:0) -> Phosphatidylglycerol (dihexadecanoyl, n-C16:0) + Phosphate  (periplasm)
   Genes: WP_068547327.1

186. Phosphatidylglycerol phosphate phosphatase (periplasm, n-C16:1) (PGPP161pp), EC 3.1.3.27
   H2O + Phosphatidylglycerophosphate (dihexadec-9-enoyl, n-C16:1) -> Phosphatidylglycerol (dihexadec-9-enoyl, n-C16:1) + Phosphate  (periplasm)
   Genes: WP_068547327.1

187. Phosphatidylglycerol phosphate phosphatase (periplasm, n-C18:0) (PGPP180pp), EC 3.1.3.27
   H2O + Phosphatidylglycerophosphate (dioctadecanoyl, n-C18:0) -> Phosphatidylglycerol (dioctadecanoyl, n-C18:0) + Phosphate  (periplasm)
   Genes: WP_068547327.1

188. Phosphatidylglycerol phosphate phosphatase (periplasm, n-C18:1) (PGPP181pp), EC 3.1.3.27
   H2O + Phosphatidylglycerophosphate (dioctadec-11-enoyl, n-C18:1) -> Phosphatidylglycerol (dioctadec-11-enoyl, n-C18:1) + Phosphate  (periplasm)
   Genes: WP_068547327.1

189. Phospholipase A1 (phosphatidylethanolamine, n-C12:0) (periplasm) (PLIPA1E120pp)
   H2O + Phosphatidylethanolamine (didodecanoyl, n-C12:0) -> 2-Acyl-sn-glycero-3-phosphoethanolamine (n-C12:0) + Dodecanoate (n-C12:0) + H+  (periplasm)
   Genes: WP_082897078.1

190. Phospholipase A1 (phosphatidylethanolamine, n-C14:0) (periplasm) (PLIPA1E140pp)
   H2O + Phosphatidylethanolamine (ditetradecanoyl, n-C14:0) -> 2-Acyl-sn-glycero-3-phosphoethanolamine (n-C14:0) + H+ + Tetradecanoate (n-C14:0)  (periplasm)
   Genes: WP_082897078.1

191. Phospholipase A1 (phosphatidylethanolamine, n-C14:1) (periplasm) (PLIPA1E141pp)
   H2O + Phosphatidylethanolamine (ditetradec-7-enoyl, n-C14:1) -> 2-Acyl-sn-glycero-3-phosphoethanolamine (n-C14:1) + H+ + Tetradecenoate (n-C14:1)  (periplasm)
   Genes: WP_082897078.1

192. Phospholipase A1 (phosphatidylethanolamine, n-C16:0) (periplasm) (PLIPA1E160pp), EC 3.1.1.32
   H2O + Phosphatidylethanolamine (dihexadecanoyl, n-C16:0) -> 2-Acyl-sn-glycero-3-phosphoethanolamine (n-C16:0) + H+ + Hexadecanoate (n-C16:0)  (periplasm)
   Genes: WP_082897078.1

193. Phospholipase A1 (phosphatidylethanolamine, n-C16:1) (periplasm) (PLIPA1E161pp)
   H2O + Phosphatidylethanolamine (dihexadec-9enoyl, n-C16:1) -> 2-Acyl-sn-glycero-3-phosphoethanolamine (n-C16:1) + H+ + Hexadecenoate (n-C16:1)  (periplasm)
   Genes: WP_082897078.1

194. Phospholipase A1 (phosphatidylethanolamine, n-C18:0) (periplasm) (PLIPA1E180pp), EC 3.1.1.32
   H2O + Phosphatidylethanolamine (dioctadecanoyl, n-C18:0) -> 2-Acyl-sn-glycero-3-phosphoethanolamine (n-C18:0) + H+ + Octadecanoate (n-C18:0)  (periplasm)
   Genes: WP_082897078.1

195. Phospholipase A1 (phosphatidylethanolamine, n-C18:1) (periplasm) (PLIPA1E181pp)
   H2O + Phosphatidylethanolamine (dioctadec-11-enoyl, n-C18:1) -> 2-Acyl-sn-glycero-3-phosphoethanolamine (n-C18:1) + H+ + Octadecenoate (n-C18:1)  (periplasm)
   Genes: WP_082897078.1

196. Phospholipase A2 (phosphatidylethanolamine, n-C12:0) (periplasm) (PLIPA2E120pp)
   H2O + Phosphatidylethanolamine (didodecanoyl, n-C12:0) -> 1-Acyl-sn-glycero-3-phosphoethanolamine (n-C12:0) + Dodecanoate (n-C12:0) + H+  (periplasm)
   Genes: WP_082897078.1

197. Lysophospholipase L1 (2-acylglycerophosphoethanolamine, n-C12:0) (periplasm) (LPLIPAL1E120pp)
   1-Acyl-sn-glycero-3-phosphoethanolamine (n-C12:0) + H2O -> Dodecanoate (n-C12:0) + Sn-Glycero-3-phosphoethanolamine + H+  (periplasm)
   Genes: WP_068545142.1

198. Phospholipase A2 (phosphatidylethanolamine, n-C14:0) (periplasm) (PLIPA2E140pp)
   H2O + Phosphatidylethanolamine (ditetradecanoyl, n-C14:0) -> 1-Acyl-sn-glycero-3-phosphoethanolamine (n-C14:0) + H+ + Tetradecanoate (n-C14:0)  (periplasm)
   Genes: WP_082897078.1

199. Lysophospholipase L1 (2-acylglycerophosphoethanolamine, n-C14:0) (periplasm) (LPLIPAL1E140pp)
   1-Acyl-sn-glycero-3-phosphoethanolamine (n-C14:0) + H2O -> Sn-Glycero-3-phosphoethanolamine + H+ + Tetradecanoate (n-C14:0)  (periplasm)
   Genes: WP_068545142.1

200. Phospholipase A2 (phosphatidylethanolamine, n-C14:1) (periplasm) (PLIPA2E141pp)
   H2O + Phosphatidylethanolamine (ditetradec-7-enoyl, n-C14:1) -> 1-Acyl-sn-glycero-3-phosphoethanolamine (n-C14:1) + H+ + Tetradecenoate (n-C14:1)  (periplasm)
   Genes: WP_082897078.1

201. Lysophospholipase L1 (2-acylglycerophosphoethanolamine, n-C14:1) (periplasm) (LPLIPAL1E141pp)
   1-Acyl-sn-glycero-3-phosphoethanolamine (n-C14:1) + H2O -> Sn-Glycero-3-phosphoethanolamine + H+ + Tetradecenoate (n-C14:1)  (periplasm)
   Genes: WP_068545142.1

202. Phospholipase A2 (phosphatidylethanolamine, n-C16:0) (periplasm) (PLIPA2E160pp)
   H2O + Phosphatidylethanolamine (dihexadecanoyl, n-C16:0) -> 1-Acyl-sn-glycero-3-phosphoethanolamine (n-C16:0) + H+ + Hexadecanoate (n-C16:0)  (periplasm)
   Genes: WP_082897078.1

203. Lysophospholipase L1 (2-acylglycerophosphoethanolamine, n-C16:0) (periplasm) (LPLIPAL1E160pp)
   1-Acyl-sn-glycero-3-phosphoethanolamine (n-C16:0) + H2O -> Sn-Glycero-3-phosphoethanolamine + H+ + Hexadecanoate (n-C16:0)  (periplasm)
   Genes: WP_068545142.1

204. Phospholipase A2 (phosphatidylethanolamine, n-C16:1) (periplasm) (PLIPA2E161pp)
   H2O + Phosphatidylethanolamine (dihexadec-9enoyl, n-C16:1) -> 1-Acyl-sn-glycero-3-phosphoethanolamine (n-C16:1) + H+ + Hexadecenoate (n-C16:1)  (periplasm)
   Genes: WP_082897078.1

205. Lysophospholipase L1 (2-acylglycerophosphoethanolamine, n-C16:1) (periplasm) (LPLIPAL1E161pp)
   1-Acyl-sn-glycero-3-phosphoethanolamine (n-C16:1) + H2O -> Sn-Glycero-3-phosphoethanolamine + H+ + Hexadecenoate (n-C16:1)  (periplasm)
   Genes: WP_068545142.1

206. Phospholipase A2 (phosphatidylethanolamine, n-C18:0) (periplasm) (PLIPA2E180pp)
   H2O + Phosphatidylethanolamine (dioctadecanoyl, n-C18:0) -> 1-Acyl-sn-glycero-3-phosphoethanolamine (n-C18:0) + H+ + Octadecanoate (n-C18:0)  (periplasm)
   Genes: WP_082897078.1

207. Lysophospholipase L1 (2-acylglycerophosphoethanolamine, n-C18:0) (periplasm) (LPLIPAL1E180pp)
   1-Acyl-sn-glycero-3-phosphoethanolamine (n-C18:0) + H2O -> Sn-Glycero-3-phosphoethanolamine + H+ + Octadecanoate (n-C18:0)  (periplasm)
   Genes: WP_068545142.1

208. Phospholipase A2 (phosphatidylethanolamine, n-C18:1) (periplasm) (PLIPA2E181pp)
   H2O + Phosphatidylethanolamine (dioctadec-11-enoyl, n-C18:1) -> 1-Acyl-sn-glycero-3-phosphoethanolamine (n-C18:1) + H+ + Octadecenoate (n-C18:1)  (periplasm)
   Genes: WP_082897078.1

209. Lysophospholipase L1 (2-acylglycerophosphoethanolamine, n-C18:1) (periplasm) (LPLIPAL1E181pp)
   1-Acyl-sn-glycero-3-phosphoethanolamine (n-C18:1) + H2O -> Sn-Glycero-3-phosphoethanolamine + H+ + Octadecenoate (n-C18:1)  (periplasm)
   Genes: WP_068545142.1